Protein biosynthesis > organelle machinery > peptide deformylation > formylmethionine deformylase (PDF)
Physcomitrium patens, MapMan bin assignment (PLAZA 5.0)

Identifier: 17.7.6.1
Parent bin: Protein biosynthesis > organelle machinery > peptide deformylation

Genes assigned to this bin (4):
- LOC112293654 (peptide deformylase 1A, chloroplastic)
- LOC112276793 (peptide deformylase 1B, chloroplastic/mitochondrial)
- LOC112283668 (peptide deformylase 1A, chloroplastic)
- Pp3s46_10
